A KEGG organism pathway
Organism: Guyparkeria halophila (Prokaryotes > Bacteria > other Gammaproteobacteria > Guyparkeria)
Projected from a reference pathway through KEGG orthologs, so not all of it need apply to this organism.

Reaction sequence 1 (genes listed for only part of it)
1. D-Glucose 1-phosphate => dTDP-glucose. dTTP + D-Glucose 1-phosphate <=> Diphosphate + dTDP-glucose (R02328, EC 2.7.7.24). Catalysed by glucose-1-phosphate thymidylyltransferase: rfbA (GM160_04960).
2. dTDP-glucose => dTDP-4-oxo-6-deoxy-D-glucose. dTDP-glucose <=> dTDP-4-oxo-6-deoxy-D-glucose + H2O (R06513, EC 4.2.1.46). Catalysed by dTDP-glucose 4,6-dehydratase: rfbB (GM160_04955).
3. dTDP-4-oxo-6-deoxy-D-glucose => dTDP-4-dehydro-beta-L-rhamnose. Reaction R06514. No gene is listed for this step.
4. dTDP-4-dehydro-beta-L-rhamnose => dTDP-L-rhamnose. Reaction R02777. No gene is listed for this step.

The pathway described above: Polyketide sugar unit biosynthesis - Guyparkeria halophila
KEGG pathway ghl00523
Class: Metabolism > Metabolism of terpenoids and polyketides
